Organism: Lepidothrix coronata. Proteins placed by automatic annotation (unreviewed entries).

Member: molybdopterin-synthase adenylyltransferase (EC 2.7.7.80); molybdopterin synthase sulfurtransferase (EC 2.8.1.11). Genes: MOCS3 (A0A6J0HAJ7)
  [molybdopterin-synthase sulfur-carrier protein]-C-terminal Gly-Gly + ATP + H(+) = [molybdopterin-synthase sulfur-carrier protein]-C-terminal Gly-Gly-AMP + diphosphate [RHEA:43616]
  [molybdopterin-synthase sulfur-carrier protein]-C-terminal Gly-Gly-AMP + S-sulfanyl-L-cysteinyl-[cysteine desulfurase] + AH2 = [molybdopterin-synthase sulfur-carrier protein]-C-terminal-Gly-aminoethanethioate + L-cysteinyl-[cysteine desulfurase] + A + AMP + 2 H(+) [RHEA:48612]
Other members. Genes: URM1 (A0A6J0GV53), ELP2 (A0A6J0H2E0), CTU2 (A0A6J0HCC8), IKBKAP (A0A6J0HCU8), ELP4 (A0A6J0I715), ELP6 (A0A6J0J009)

Pathway: 5-methoxycarbonylmethyl-2-thiouridine-tRNA biosynthesis (trna modification) in Lepidothrix coronata.
